Isopentenyl diphosphate biosynthesis via mevalonate pathway in Phytophthora megakarya

Class: Isoprenoid biosynthesis. Proteins placed by automatic annotation (unreviewed entries).

Other members. Genes: PHMEG_0004146 (A0A225WUE9)
